Tricarboxylic acid cycle in Muricoccus pecuniae

Class: Carbohydrate metabolism. Proteins placed by automatic annotation (unreviewed entries).

Sub-pathway: isocitrate from oxaloacetate
Step 1 of 2: citrate synthase (unknown stereospecificity) (EC 2.3.3.16); citrate (Si)-synthase (EC 2.3.3.1). Genes: FHS87_003428 (A0A840YGG9), FHS87_001707 (A0A840YIC6)
  oxaloacetate + acetyl-CoA + H2O = citrate + CoA + H(+) [RHEA:16845]
Step 2 of 2: aconitate hydratase (EC 4.2.1.3); 2-methylisocitrate dehydratase (EC 4.2.1.99). Genes: FHS87_001924 (A0A840YC02)
  citrate = D-threo-isocitrate [RHEA:10336]
  (2S,3R)-3-hydroxybutane-1,2,3-tricarboxylate = 2-methyl-cis-aconitate + H2O [RHEA:17941]

Sub-pathway: succinate from succinyl-CoA (ligase route)
Step 1 of 1: succinate--CoA ligase (ADP-forming) (EC 6.2.1.5); succinate--CoA ligase (GDP-forming) (EC 6.2.1.4). Genes: sucD (FHS87_001254, A0A840XWS2)
  succinate + ATP + CoA = succinyl-CoA + ADP + phosphate [RHEA:17661]
  GTP + succinate + CoA = succinyl-CoA + GDP + phosphate [RHEA:22120]
Step 1 of 1: succinate--CoA ligase (ADP-forming) (EC 6.2.1.5); succinate--CoA ligase (GDP-forming) (EC 6.2.1.4); malate--CoA ligase (EC 6.2.1.9). Genes: sucC (FHS87_001255, A0A840Y376)
  succinate + ATP + CoA = succinyl-CoA + ADP + phosphate [RHEA:17661]
  GTP + succinate + CoA = succinyl-CoA + GDP + phosphate [RHEA:22120]
  (S)-malate + ATP + CoA = (S)-malyl-CoA + ADP + phosphate [RHEA:26193]

Sub-pathway: fumarate from succinate (eukaryal route)
Step 1 of 1: succinate dehydrogenase (EC 1.3.5.1). Genes: FHS87_000695 (A0A840XZF4), FHS87_000696 (A0A840Y9L6)
  a quinone + succinate = fumarate + a quinol [RHEA:40523]

Sub-pathway: (S)-malate from fumarate
Step 1 of 1: fumarate hydratase (EC 4.2.1.2). Genes: fumC (FHS87_002168, A0A840XZ72)
  (S)-malate = fumarate + H2O [RHEA:12460]

Not placed at a step:
Other members. Genes: FHS87_000694 (A0A840Y1J3), FHS87_004465 (A0A840YNA4)
